CTP biosynthesis via de novo pathway in Aquisalimonas asiatica

Class: Pyrimidine metabolism. Proteins placed by automatic annotation (unreviewed entries).

Sub-pathway: UDP from UMP (UMPK route)
Step 1 of 1: UMP kinase (EC 2.7.4.22). Genes: pyrH (SAMN04488052_101626, A0A1H8QKX6)
  UMP + ATP = UDP + ADP [RHEA:24400]

Sub-pathway: CTP from UDP
Step 2 of 2: CTP synthase (glutamine hydrolyzing) (EC 6.3.4.2). Genes: pyrG (SAMN04488052_101607, A0A1H8QJ53)
  UTP + L-glutamine + ATP + H2O = CTP + L-glutamate + ADP + phosphate + 2 H(+) [RHEA:26426]
  L-glutamine + H2O = L-glutamate + NH4(+) [RHEA:15889]
  UTP + NH4(+) + ATP = CTP + ADP + phosphate + 2 H(+) [RHEA:16597]
